RNA biosynthesis > transcriptional regulation > transcription factor (FRS/FRF)
Oryza brachyantha, MapMan bin assignment (PLAZA 5.0)

Identifier: 15.5.44
Parent bin: RNA biosynthesis > transcriptional regulation

Genes assigned to this bin (40):
OB02G21340, LOC102715578, LOC102710356, OB04G20960, OB0169G10010, OB11G24150, LOC102708790, LOC102708145, OB06G34800, OB0054G10030, LOC102716026, OB03G34250, OB07G21030, LOC102703368, LOC102709747, LOC102711276, OB10G13790, OB11G16450, OB02G17140, OB10G16030, LOC102714295, LOC102713990, LOC102705995, LOC102722352, LOC102712694,
OB04G14500, OB08G14200, OB09G10870, LOC102713884, LOC102710476, LOC102722761, LOC102714882, LOC102700542, LOC102711490, OB03G21170, OB07G24510, LOC102704694, OB06G13500, OB12G10090, OB01G18260
